Organism: Danio rerio

Receptors in cell-cell communication lists:
col13a1: listed by ConnectomeDB2025; inferred from the human pair; PMID 11956183
lgr4 (Leucine-rich repeat-containing G protein-coupled receptor 4): listed by ConnectomeDB2025; inferred from the human pair; PMID 36354004

Ligand: nid2a